One subsystem of 157792.3 (emmamglass/ProbioticsAndWomensHealth), a genome-scale metabolic model of Halopseudomonas xiamenensis: 20 reactions and 38 genes.
The model file names no subsystems; reactions are grouped by the subsystem or pathway that their identifiers have in BiGG, VMH, KEGG or MetaCyc, so a group may be only a fragment of its pathway.
Gene identifiers with a prefix, such as pzh:CX676_12385, appear to be sequence matches in KEGG and can belong to other species.

reaction | equation | compartment | EC | gene rule | PMID
benzoate 1,2-dioxygenase | Benzoate + NADH + O2 + H+ => cis-1,2-dihydroxybenzoate + NAD | cytosol | 1.14.12.10 | pzh:CX676_12385 or hoh:Hoch_5279 or mhc:MARHY0280 or zdf:AN401_00180 or zdf:AN401_00175 | -
(1R,6S)-1,6-Dihydroxycyclohexa-2,4-Diene-1-Carboxylate:Nad+ Oxidoreductase (Decarboxylating) | cis-1,2-dihydroxybenzoate + NAD => NADH + CO2 + Catechol | cytosol | 1.3.1.25 | mhc:MARHY0281 | -
Catechol:oxygen 2,3-oxidoreductase(decyclizing) | O2 + Catechol => 2-Hydroxymuconic semialdehyde + H+ | cytosol | 1.13.11.2 | pud:G9Q38_03600 | -
Catechol:oxygen 1,2-oxidoreductase(decyclizing) | O2 + Catechol => cis,cis-Muconate + 2 H+ | cytosol | 1.13.11.1 | mhc:MARHY0277 | -
2,5-Dihydro-5-oxofuran-2-acetate lyase (decyclizing) | cis,cis-Muconate + H+ <=> (+)-Muconolactone | cytosol | 5.5.1.1 | mhc:MARHY0275 | -
(S)-5-oxo-2,5-dihydrofuran-2-acetate delta3-delat2-isomerase | (+)-Muconolactone => 3-oxoadipate-enol-lactone | cytosol | 5.3.3.4 | vna:PN96_18340 | -
4-Carboxymethylbut-3-en-4-olide enol-lactonohydrolase | 3-oxoadipate-enol-lactone + H2O <=> 3-Oxoadipate + H+ | cytosol | 3.1.1.24 | mpq:ABA45_01195 or salf:SMD44_06950 or oct:FTO60_03600 or rop:ROP_38460 or mass:CR152_22895 or otm:OSB_07990 or pvo:PVOR_29943 or psuu:Psuf_056080 | -
rxn03898 | NADPH + O2 + H+ + Benzoate => NADP + cis-1,2-dihydroxybenzoate | cytosol | 1.14.12.10 | pzh:CX676_12385 or hoh:Hoch_5279 or mhc:MARHY0280 or zdf:AN401_00180 or zdf:AN401_00175 | -
4-Carboxymuconolactone carboxy-lyase | 4-Carboxymuconolactone + H+ => CO2 + 3-oxoadipate-enol-lactone | cytosol | 4.1.1.44 | salf:SMD44_06950 | -
rxn03864 | 2-Hydroxycyclohexane-1-carboxyl-CoA + NAD => 2-Oxocyclohexane-1-carbonyl-CoA + NADH + H+ | cytosol | 1.1.1.- | mche:BB28_06810 or nno:NONO_c50470 or cuh:BJN34_31155 or sok:D0B54_01770 or aza:AZKH_2296 | -
(S)-3-Hydroxybutanoyl-CoA:NADP+ oxidoreductase | NADPH + H+ + Acetoacetyl-CoA <=> NADP + (S)-3-Hydroxybutyryl-CoA | cytosol | 1.1.1.157 | pstt:CH92_02085 or pset:THL1_4176 or pfe:PSF113_3404 | -
3-hydroxypimeloyl-CoA:NAD+ oxidoreductase | 3-Hydroxypimelyl-CoA + NAD <=> 3-Ketopimelyl-CoA + NADH + H+ | cytosol | 1.1.1.259 | cbw:RR42_s3042 or pman:OU5_3201 or pbm:CL52_00835 or pbm:CL52_12030 | -
dicarboxylate 3oxoacyl-coa thiolase (c7:0) | 3-Ketopimelyl-CoA + CoA <=> Acetyl-CoA + Glutaryl-CoA | cytosol | 2.3.1.- | psj:PSJM300_06760 or mad:HP15_49 or mhc:MARHY0270 | -
2-Carboxy-2,5-dihydro-5-oxofuran-2-acetate lyase (decyclizing) | 4-Carboxymuconolactone => 3-Carboxy-cis,cis-muconate + H+ | cytosol | 5.5.1.2 | amv:ACMV_30760 | -
2-Pyrone-4,6-dicarboxylate lactonohydrolase | 2-Pyrone-4,6-dicarboxylate + H2O <=> 4-Carboxy-2-hydroxyhexa-2,4-dienedioate + H+ | cytosol | 3.1.1.57 | pspu:NA29_20840 | -
2,3-dihydroxybenzenesulfonate 2,3-dioxygenase | 3-Sulfocatechol + H2O + O2 => 2-Hydroxymuconate + 2 H+ + Sulfite | cytosol | 1.13.11.2 | pud:G9Q38_03600 | -
pimeloyl-CoA:NAD+ oxidoreductase | Pimeloyl-CoA + NAD <=> 6-Carboxyhex-2-enoyl-CoA + NADH + H+ | cytosol | 1.3.1.62 | rme:Rmet_5530 | -
4-Hydroxy-4-Methyl-2-Oxoglutarate Pyruvate-Lyase (Pyruvate-Forming) | Parapyruvate <=> 2 Pyruvate | cytosol | 4.1.3.17 | mll:B1R94_23490 | -
4-Carboxy-4-Hydroxy-2-Oxoadipate Oxaloacetate-Lyase (Pyruvate-Forming) | 4-Carboxy-4-hydroxy-2-oxoadipate <=> Pyruvate + Oxaloacetate | cytosol | 4.1.3.17 | mll:B1R94_23490 | -
rxn03896 | Hexahydrobenzoic acid + ATP + CoA => Cyclohexane-1-carboxyl-CoA + PPi + AMP + H+ | cytosol | 6.2.1.- | phr:C6569_08685 | -

Genes: pzh:CX676_12385, hoh:Hoch_5279, mhc:MARHY0280, zdf:AN401_00180, zdf:AN401_00175, mpq:ABA45_01195, salf:SMD44_06950, oct:FTO60_03600, rop:ROP_38460, mass:CR152_22895, otm:OSB_07990, pvo:PVOR_29943, psuu:Psuf_056080, psj:PSJM300_06760, mad:HP15_49, mhc:MARHY0270, mche:BB28_06810, nno:NONO_c50470, cuh:BJN34_31155, sok:D0B54_01770, aza:AZKH_2296, pstt:CH92_02085, pset:THL1_4176, pfe:PSF113_3404, cbw:RR42_s3042, pman:OU5_3201, pbm:CL52_00835, pbm:CL52_12030, amv:ACMV_30760, pspu:NA29_20840, mhc:MARHY0275, mhc:MARHY0281, pud:G9Q38_03600, mhc:MARHY0277, rme:Rmet_5530, mll:B1R94_23490, phr:C6569_08685, vna:PN96_18340

Subsystem: Benzoate degradation